Organism: Rodentibacter heidelbergensis. Proteins placed by automatic annotation (unreviewed entries).

Member: glucose-6-phosphate isomerase (EC 5.3.1.9). Genes: pgi (BKK48_00915, A0A1V3IBT9)
  alpha-D-glucose 6-phosphate = beta-D-fructose 6-phosphate [RHEA:11816]
Member: triose-phosphate isomerase (EC 5.3.1.1). Genes: tpiA (BKK48_04880, A0A1V3I915)
  D-glyceraldehyde 3-phosphate = dihydroxyacetone phosphate [RHEA:18585]
Member: phosphoenolpyruvate carboxykinase (ATP) (EC 4.1.1.49). Genes: pckA (BKK48_06755, A0A1V3I7T7)
  oxaloacetate + ATP = phosphoenolpyruvate + ADP + CO2 [RHEA:18617]

Pathway: gluconeogenesis (carbohydrate biosynthesis) in Rodentibacter heidelbergensis.
